IMP biosynthesis via de novo pathway in Moraxella catarrhalis

Class: Purine metabolism. Proteins placed by automatic annotation (unreviewed entries).

Sub-pathway: IMP from 5-formamido-1-(5-phospho-D-ribosyl)imidazole-4-carboxamide
Step 1 of 1: IMP cyclohydrolase (EC 3.5.4.10); phosphoribosylaminoimidazolecarboxamide formyltransferase (EC 2.1.2.3). Genes: purH (AO384_0800, A0A198UKT7)
  IMP + H2O = 5-formamido-1-(5-phospho-D-ribosyl)imidazole-4-carboxamide [RHEA:18445]
  (6R)-10-formyltetrahydrofolate + 5-amino-1-(5-phospho-beta-D-ribosyl)imidazole-4-carboxamide = 5-formamido-1-(5-phospho-D-ribosyl)imidazole-4-carboxamide + (6S)-5,6,7,8-tetrahydrofolate [RHEA:22192]

Sub-pathway: N(1)-(5-phospho-D-ribosyl)glycinamide from 5-phospho-alpha-D-ribose 1-diphosphate
Step 1 of 2: amidophosphoribosyltransferase (EC 2.4.2.14). Genes: purF (AO384_2024, A0A198UHG4)
  5-phospho-beta-D-ribosylamine + L-glutamate + diphosphate = 5-phospho-alpha-D-ribose 1-diphosphate + L-glutamine + H2O [RHEA:14905]
Step 2 of 2: phosphoribosylamine--glycine ligase (EC 6.3.4.13). Genes: purD (AO384_2070, A0A198UE55)
  5-phospho-beta-D-ribosylamine + glycine + ATP = N(1)-(5-phospho-beta-D-ribosyl)glycinamide + ADP + phosphate + H(+) [RHEA:17453]

Sub-pathway: N(2)-formyl-N(1)-(5-phospho-D-ribosyl)glycinamide from N(1)-(5-phospho-D-ribosyl)glycinamide (10-formyl THF route)
Step 1 of 1: phosphoribosylglycinamide formyltransferase 1 (EC 2.1.2.2). Genes: purN (AO384_0971, A0A198UIK4)
  N(1)-(5-phospho-beta-D-ribosyl)glycinamide + (6R)-10-formyltetrahydrofolate = N(2)-formyl-N(1)-(5-phospho-beta-D-ribosyl)glycinamide + (6S)-5,6,7,8-tetrahydrofolate + H(+) [RHEA:15053]

Sub-pathway: 5-amino-1-(5-phospho-D-ribosyl)imidazole from N(2)-formyl-N(1)-(5-phospho-D-ribosyl)glycinamide
Step 1 of 2: phosphoribosylformylglycinamidine synthase (EC 6.3.5.3). Genes: purL (AO384_0428, A0A198UR54)
  N(2)-formyl-N(1)-(5-phospho-beta-D-ribosyl)glycinamide + L-glutamine + ATP + H2O = 2-formamido-N(1)-(5-O-phospho-beta-D-ribosyl)acetamidine + L-glutamate + ADP + phosphate + H(+) [RHEA:17129]
Step 2 of 2: phosphoribosylformylglycinamidine cyclo-ligase (EC 6.3.3.1). Genes: purM (AO384_0972, A0A198UJ13)
  2-formamido-N(1)-(5-O-phospho-beta-D-ribosyl)acetamidine + ATP = 5-amino-1-(5-phospho-beta-D-ribosyl)imidazole + ADP + phosphate + H(+) [RHEA:23032]

Sub-pathway: 5-amino-1-(5-phospho-D-ribosyl)imidazole-4-carboxylate from 5-amino-1-(5-phospho-D-ribosyl)imidazole (N5-CAIR route)
Step 1 of 2: 5-(carboxyamino)imidazole ribonucleotide synthase (EC 6.3.4.18). Genes: purK (AO384_0935, A0A198UMW1)
  5-amino-1-(5-phospho-beta-D-ribosyl)imidazole + hydrogencarbonate + ATP = 5-carboxyamino-1-(5-phospho-D-ribosyl)imidazole + ADP + phosphate + 2 H(+) [RHEA:19317]
Step 2 of 2: 5-(carboxyamino)imidazole ribonucleotide mutase (EC 5.4.99.18). Genes: purE (AO384_0937, A0A198UJX8), purE (EJK53_0437, A0A3A9QHU0)
  5-carboxyamino-1-(5-phospho-D-ribosyl)imidazole + H(+) = 5-amino-1-(5-phospho-D-ribosyl)imidazole-4-carboxylate [RHEA:13193]

Sub-pathway: 5-amino-1-(5-phospho-D-ribosyl)imidazole-4-carboxamide from 5-amino-1-(5-phospho-D-ribosyl)imidazole-4-carboxylate
Step 1 of 2: phosphoribosylaminoimidazolesuccinocarboxamide synthase (EC 6.3.2.6). Genes: purC (AO384_0759, A0A198UKL4)
  5-amino-1-(5-phospho-D-ribosyl)imidazole-4-carboxylate + L-aspartate + ATP = (2S)-2-[5-amino-1-(5-phospho-beta-D-ribosyl)imidazole-4-carboxamido]succinate + ADP + phosphate + 2 H(+) [RHEA:22628]
Step 2 of 2: adenylosuccinate lyase (EC 4.3.2.2). Genes: AO384_0771 (A0A198UNZ5)
  N(6)-(1,2-dicarboxyethyl)-AMP = fumarate + AMP [RHEA:16853]
  (2S)-2-[5-amino-1-(5-phospho-beta-D-ribosyl)imidazole-4-carboxamido]succinate = 5-amino-1-(5-phospho-beta-D-ribosyl)imidazole-4-carboxamide + fumarate [RHEA:23920]
Step 2 of 2: adenylosuccinate lyase (EC 4.3.2.2). Genes: purB (EJK53_0628, A0A3A9LWI7)
  (2S)-2-[5-amino-1-(5-phospho-beta-D-ribosyl)imidazole-4-carboxamido]succinate = 5-amino-1-(5-phospho-beta-D-ribosyl)imidazole-4-carboxamide + fumarate [RHEA:23920]
  N(6)-(1,2-dicarboxyethyl)-AMP = fumarate + AMP [RHEA:16853]

Sub-pathway: formate from 10-formyl-5,6,7,8-tetrahydrofolate
Step 1 of 1: formyltetrahydrofolate deformylase (EC 3.5.1.10). Genes: purU (AO384_1428, A0A198UJ21)
  (6R)-10-formyltetrahydrofolate + H2O = (6S)-5,6,7,8-tetrahydrofolate + formate + H(+) [RHEA:19833]
